A KEGG organism pathway
Organism: Comamonas endophytica (Prokaryotes > Bacteria > Betaproteobacteria > Comamonas)
The steps and any description are KEGG's general ones. This genome's genes are matched to them by orthology.

[Reaction sequence 1]
(1) L-Glutamate => L-Glutamyl-tRNA(Glu). tRNA(Glu) + L-Glutamate + ATP <=> L-Glutamyl-tRNA(Glu) + Diphosphate + AMP (R05578, EC 6.1.1.17). Catalysed by glutamyl-tRNA synthetase: gltX (M9799_14525).
(2) L-Glutamyl-tRNA(Glu) => (S)-4-Amino-5-oxopentanoate. L-Glutamyl-tRNA(Glu) + NADPH + H+ <=> (S)-4-Amino-5-oxopentanoate + tRNA(Glu) + NADP+ (R04109, EC 1.2.1.70). Catalysed by glutamyl-tRNA reductase: hemA (M9799_05170).
(3) (S)-4-Amino-5-oxopentanoate => 5-Aminolevulinate. 5-Aminolevulinate <=> (S)-4-Amino-5-oxopentanoate (R02272, EC 5.4.3.8). Catalysed by glutamate-1-semialdehyde 2,1-aminomutase: hemL (M9799_11220).
(4) 5-Aminolevulinate => Porphobilinogen. 2 5-Aminolevulinate <=> Porphobilinogen + 2 H2O (R00036, EC 4.2.1.24). Catalysed by porphobilinogen synthase: hemB (M9799_07385).
(5) Porphobilinogen => Hydroxymethylbilane. 4 Porphobilinogen + H2O <=> Hydroxymethylbilane + 4 Ammonia (R00084, EC 2.5.1.61). Catalysed by hydroxymethylbilane synthase: hemC (M9799_12955).
(6) Hydroxymethylbilane => Uroporphyrinogen III. Hydroxymethylbilane <=> Uroporphyrinogen III + H2O (R03165, EC 4.2.1.75). Catalysed by uroporphyrinogen-III synthase: M9799_12950.
(7) Uroporphyrinogen III => Coproporphyrinogen III. Uroporphyrinogen III <=> Coproporphyrinogen III + 4 CO2 (R03197, EC 4.1.1.37). Catalysed by uroporphyrinogen decarboxylase: hemE (M9799_06865).
(8) Coproporphyrinogen III => Protoporphyrinogen IX. Coproporphyrinogen III + Oxygen <=> Protoporphyrinogen IX + 2 CO2 + 2 H2O (R03220, EC 1.3.3.3). Catalysed by coproporphyrinogen III oxidase: hemF (M9799_00460).
(9) Protoporphyrinogen IX => Protoporphyrin. Protoporphyrinogen IX + 3 Acceptor <=> Protoporphyrin + 3 Reduced acceptor (R12605, EC 1.3.99.-). Catalysed by protoporphyrinogen IX oxidase: M9799_07380.
(10) Protoporphyrin => Heme. Protoporphyrin + Fe2+ <=> Heme + 2 H+ (R00310, EC 4.98.1.1). Catalysed by protoporphyrin/coproporphyrin ferrochelatase: hemH (M9799_13985).

[Reaction sequence 2]
(1) Cob(II)yrinate a,c diamide => Adenosyl cobyrinate a,c diamide. 2 ATP + 2 Cob(II)yrinate a,c diamide + [Reduced NADPH---hemoprotein reductase] <=> 2 Triphosphate + 2 Adenosyl cobyrinate a,c diamide + [Oxidized NADPH---hemoprotein reductase] (R12184, EC 2.5.1.17). Catalysed by cob(I)alamin adenosyltransferase: M9799_08145; cob(I)alamin adenosyltransferase: cobO (M9799_00030), cobO (M9799_01995).
(2) Adenosyl cobyrinate a,c diamide => Adenosyl cobyrinate hexaamide. Adenosyl cobyrinate a,c diamide + 4 L-Glutamine + 4 ATP + 4 H2O <=> Adenosyl cobyrinate hexaamide + 4 L-Glutamate + 4 Orthophosphate + 4 ADP (R05225, EC 6.3.5.10). Catalysed by adenosylcobyric acid synthase: M9799_01975.
(3) Adenosyl cobyrinate hexaamide => Adenosyl cobinamide. ATP + Adenosyl cobyrinate hexaamide + (R)-1-Aminopropan-2-ol <=> ADP + Orthophosphate + Adenosyl cobinamide (R07302, EC 6.3.1.10). Catalysed by adenosylcobinamide-phosphate synthase: cbiB (M9799_00020), cbiB (M9799_01985), M9799_04630.
(4) Adenosyl cobinamide => Adenosyl cobinamide phosphate. Adenosyl cobinamide + ATP <=> Adenosyl cobinamide phosphate + ADP (R05221, EC 2.7.1.156). Catalysed by adenosylcobinamide kinase / adenosylcobinamide-phosphate guanylyltransferase: M9799_00045, M9799_02010. Alternatively: Adenosyl cobinamide + GTP <=> Adenosyl cobinamide phosphate + GDP (R06558, EC 2.7.1.156). Catalysed by adenosylcobinamide kinase / adenosylcobinamide-phosphate guanylyltransferase: M9799_00045, M9799_02010.
Alternative to steps 3-4: Adenosyl cobyrinate hexaamide => Adenosyl cobinamide phosphate. Adenosyl cobyrinate hexaamide + D-1-Aminopropan-2-ol O-phosphate + ATP <=> Adenosyl cobinamide phosphate + ADP + Orthophosphate (R06529, EC 6.3.1.10). Catalysed by adenosylcobinamide-phosphate synthase: cbiB, M9799_04630.
(5) Adenosyl cobinamide phosphate => Adenosine-GDP-cobinamide. Adenosyl cobinamide phosphate + GTP <=> Adenosine-GDP-cobinamide + Diphosphate (R05222, EC 2.7.7.62). Catalysed by adenosylcobinamide kinase / adenosylcobinamide-phosphate guanylyltransferase: M9799_00045, M9799_02010.
(6) New starting compound: Dimethylbenzimidazole => N1-(5-Phospho-alpha-D-ribosyl)-5,6-dimethylbenzimidazole. Nicotinate D-ribonucleotide + Dimethylbenzimidazole <=> Nicotinate + N1-(5-Phospho-alpha-D-ribosyl)-5,6-dimethylbenzimidazole + H+ (R04148, EC 2.4.2.21). Catalysed by nicotinate-nucleotide--dimethylbenzimidazole phosphoribosyltransferase: cobT (M9799_01960).
(7) N1-(5-Phospho-alpha-D-ribosyl)-5,6-dimethylbenzimidazole => alpha-Ribazole. N1-(5-Phospho-alpha-D-ribosyl)-5,6-dimethylbenzimidazole + H2O <=> alpha-Ribazole + Orthophosphate (R04594, EC 3.1.3.73). Catalysed by alpha-ribazole phosphatase: M9799_05855.
(8) Adenosine-GDP-cobinamide + alpha-Ribazole => Cobamide coenzyme. Cobamide coenzyme + GMP <=> Adenosine-GDP-cobinamide + alpha-Ribazole (R05223, EC 2.7.8.26). Catalysed by adenosylcobinamide-GDP ribazoletransferase: M9799_05850.

[Reaction sequence 3]
(1) Uroporphyrinogen III => Precorrin 2. 2 S-Adenosyl-L-methionine + Uroporphyrinogen III <=> 2 S-Adenosyl-L-homocysteine + Precorrin 2 (R03194, EC 2.1.1.107). Catalysed by uroporphyrin-III C-methyltransferase: cobA (M9799_13165), cobA (M9799_15090); uroporphyrin-III C-methyltransferase: M9799_12945.
(2) Precorrin 2 => Precorrin 3A. S-Adenosyl-L-methionine + Precorrin 2 <=> S-Adenosyl-L-homocysteine + Precorrin 3A + H+ (R03948, EC 2.1.1.130). Catalysed by precorrin-2/cobalt-factor-2 C20-methyltransferase: cobI (M9799_12105).
(3) Precorrin 3A => Precorrin 3B. Precorrin 3A + Oxygen + NADH + H+ <=> Precorrin 3B + NAD+ + H2O (R05217, EC 1.14.13.83). Catalysed by precorrin-3B synthase: M9799_12095.
(4) Precorrin 3B => Precorrin 4. S-Adenosyl-L-methionine + Precorrin 3B <=> S-Adenosyl-L-homocysteine + Precorrin 4 (R05180, EC 2.1.1.131). Catalysed by precorrin-3B C17-methyltransferase / cobalt-factor III methyltransferase: cobJ (M9799_12110).
(5) Precorrin 4 => Precorrin 5. S-Adenosyl-L-methionine + Precorrin 4 <=> S-Adenosyl-L-homocysteine + Precorrin 5 (R05181, EC 2.1.1.133). Catalysed by precorrin-4/cobalt-precorrin-4 C11-methyltransferase: cobM (M9799_12130).
(6) Precorrin 5 => Precorrin 6X. Precorrin 6X + Acetate + S-Adenosyl-L-homocysteine <=> Precorrin 5 + S-Adenosyl-L-methionine + H2O (R05219, EC 2.1.1.152). Catalysed by precorrin-6A synthase: cobF (M9799_12135).
(7) Precorrin 6X => Precorrin 6Y. Precorrin 6Y + NADP+ <=> Precorrin 6X + NADPH + H+ (R05150, EC 1.3.1.54). Catalysed by precorrin-6A/cobalt-precorrin-6A reductase: M9799_12115.
(8) Precorrin 6Y => Precorrin 8X. 2 S-Adenosyl-L-methionine + Precorrin 6Y <=> 2 S-Adenosyl-L-homocysteine + Precorrin 8X + CO2 (R05149, EC 2.1.1.132). Catalysed by precorrin-6B C5,15-methyltransferase / cobalt-precorrin-6B C5,C15-methyltransferase: cbiE (M9799_12120).
(9) Precorrin 8X <=> Hydrogenobyrinate (R05177, EC 5.4.99.61). Catalysed by precorrin-8X/cobalt-precorrin-8 methylmutase: M9799_12100.
(10) Hydrogenobyrinate => Hydrogenobyrinate a,c diamide. Hydrogenobyrinate + 2 L-Glutamine + 2 ATP + 2 H2O <=> Hydrogenobyrinate a,c diamide + 2 Orthophosphate + 2 L-Glutamate + 2 ADP (R05224, EC 6.3.5.9). Catalysed by cobyrinic acid a,c-diamide synthase: M9799_00050, M9799_02015.
(11) Hydrogenobyrinate a,c diamide => Cob(II)yrinate a,c diamide. Hydrogenobyrinate a,c diamide + Cobalt ion + ATP + H2O <=> Cob(II)yrinate a,c diamide + Orthophosphate + ADP + H+ (R05227, EC 6.6.1.2). Catalysed by cobaltochelatase CobN: cobN (M9799_17555).

[Reaction sequence 4 (genes listed for only part of it)]
(1) Uroporphyrinogen III => Precorrin 2. Reaction R03194 (cobA, M9799_12945), as in step 1 of reaction sequence 3.
(2) Precorrin 2 => Sirohydrochlorin. Reaction R03947. No gene is listed for this step.
(3) Sirohydrochlorin => Cobalt-sirohydrochlorin. Sirohydrochlorin + Cobalt ion <=> Cobalt-sirohydrochlorin + 2 H+ (R05807, EC 4.99.1.3). Catalysed by sirohydrochlorin cobaltochelatase: M9799_00405, M9799_16820.
(4) Cobalt-sirohydrochlorin => Cobalt-factor III. Cobalt-sirohydrochlorin + S-Adenosyl-L-methionine <=> Cobalt-factor III + S-Adenosyl-L-homocysteine (R05808, EC 2.1.1.151). Catalysed by precorrin-2/cobalt-factor-2 C20-methyltransferase: cobI.
(5) Cobalt-factor III => Cobalt-precorrin 4. S-Adenosyl-L-methionine + Cobalt-factor III + Reduced acceptor <=> S-Adenosyl-L-homocysteine + Cobalt-precorrin 4 + Acceptor (R11580, EC 2.1.1.272). Catalysed by precorrin-3B C17-methyltransferase / cobalt-factor III methyltransferase: cobJ.
(6) Cobalt-precorrin 4 => Cobalt-precorrin 5A. Cobalt-precorrin 4 + S-Adenosyl-L-methionine <=> Cobalt-precorrin 5A + S-Adenosyl-L-homocysteine (R05810, EC 2.1.1.271). Catalysed by precorrin-4/cobalt-precorrin-4 C11-methyltransferase: cobM.
(7) Cobalt-precorrin 5A => Cobalt-precorrin 5B. Cobalt-precorrin 5A + H2O <=> Cobalt-precorrin 5B + Acetaldehyde (R07772, EC 3.7.1.12). Catalysed by cobalt-precorrin 5A hydrolase: M9799_12125.
(8) Cobalt-precorrin 5B => Cobalt-precorrin 6. Reaction R07773. No gene is listed for this step.
(9) Cobalt-precorrin 6 => Cobalt-dihydro-precorrin 6. Cobalt-precorrin 6 + NADH + H+ <=> Cobalt-dihydro-precorrin 6 + NAD+ (R05812, EC 1.3.1.106). Catalysed by precorrin-6A/cobalt-precorrin-6A reductase: M9799_12115.
(10) Cobalt-dihydro-precorrin 6 => Cobalt-precorrin 7. Cobalt-dihydro-precorrin 6 + S-Adenosyl-L-methionine <=> Cobalt-precorrin 7 + S-Adenosyl-L-homocysteine + CO2 (R07774, EC 2.1.1.196). Catalysed by precorrin-6B C5,15-methyltransferase / cobalt-precorrin-6B C5,C15-methyltransferase: cbiE.
(11) Cobalt-precorrin 7 => Cobalt-precorrin 8. Cobalt-precorrin 7 + S-Adenosyl-L-methionine <=> Cobalt-precorrin 8 + S-Adenosyl-L-homocysteine (R07775, EC 2.1.1.289). Catalysed by precorrin-6B C5,15-methyltransferase / cobalt-precorrin-6B C5,C15-methyltransferase: cbiE.
(12) Cobalt-precorrin 8 <=> Cobyrinate (R05814, EC 5.4.99.60). Catalysed by precorrin-8X/cobalt-precorrin-8 methylmutase: M9799_12100.
(13) Cobyrinate => Cob(II)yrinate a,c diamide. Cobyrinate + 2 L-Glutamine + 2 ATP + 2 H2O <=> Cob(II)yrinate a,c diamide + 2 L-Glutamate + 2 ADP + 2 Orthophosphate (R05815, EC 6.3.5.11). Catalysed by cobyrinic acid a,c-diamide synthase: M9799_00050, M9799_02015.

[Further reactions]
Coproporphyrin III => Fe-coproporphyrin III. Fe-coproporphyrin III + 2 H+ <=> Coproporphyrin III + Fe2+ (R11329, EC 4.99.1.9). Catalysed by protoporphyrin/coproporphyrin ferrochelatase: hemH.
Cob(I)yrinate a,c diamide => Adenosyl cobyrinate a,c diamide. Cob(I)yrinate a,c diamide + ATP <=> Adenosyl cobyrinate a,c diamide + Triphosphate (R05220, EC 2.5.1.17). Catalysed by cob(I)alamin adenosyltransferase: M9799_08145; cob(I)alamin adenosyltransferase: cobO.
Uroporphyrinogen I => Coproporphyrinogen I. Uroporphyrinogen I <=> Coproporphyrinogen I + 4 CO2 (R04972, EC 4.1.1.37). Catalysed by uroporphyrinogen decarboxylase: hemE.
Protoporphyrin => Magnesium protoporphyrin. ATP + Protoporphyrin + Magnesium cation + H2O <=> ADP + Orthophosphate + Magnesium protoporphyrin + 2 H+ (R03877, EC 6.6.1.1). Catalysed by magnesium chelatase subunit I: M9799_17560.
Fe2+ => Fe3+. Oxygen + 4 Fe2+ + 4 H+ <=> 4 Fe3+ + 2 H2O (R00078, EC 1.16.3.1). Catalysed by bacterioferritin: bfr (M9799_03565), M9799_09020, M9799_17780.
Heme => Heme O. Heme + H2O + trans,trans-Farnesyl diphosphate <=> Heme O + Diphosphate (R07411, EC 2.5.1.141). Catalysed by heme o synthase: cyoE (M9799_00365), cyoE (M9799_16780).
Heme O => Heme A. Heme O + H2O + 2 Acceptor <=> Heme A + 2 Reduced acceptor (R07412, EC 1.17.99.9). Catalysed by heme a synthase: M9799_00370.
Cob(I)alamin => Cobamide coenzyme. ATP + Cob(I)alamin <=> Triphosphate + Cobamide coenzyme (R01492, EC 2.5.1.17). Catalysed by cob(I)alamin adenosyltransferase: M9799_08145; cob(I)alamin adenosyltransferase: cobO.
Cobinamide => Adenosyl cobinamide. ATP + Cobinamide <=> Triphosphate + Adenosyl cobinamide (R07268, EC 2.5.1.17). Catalysed by cob(I)alamin adenosyltransferase: M9799_08145; cob(I)alamin adenosyltransferase: cobO.

This pathway is Porphyrin metabolism - Comamonas endophytica.
KEGG pathway cenp00860
Class: Metabolism > Metabolism of cofactors and vitamins

[Modules complete in this genome]
Heme biosynthesis, plants and bacteria, glutamate => heme (M00121)
Cobalamin biosynthesis, cobyrinate a,c-diamide => cobalamin (M00122)
